A KEGG organism pathway
Organism: Neisseria lisongii (Prokaryotes > Bacteria > Betaproteobacteria > Neisseria)
Projected from a reference pathway through KEGG orthologs, so not all of it need apply to this organism.

Reaction sequence 1
1) D-Fructose 6-phosphate => D-Glucosamine 6-phosphate. L-Glutamine + D-Fructose 6-phosphate <=> L-Glutamate + D-Glucosamine 6-phosphate (R00768, EC 2.6.1.16). Catalysed by glutamine---fructose-6-phosphate transaminase (isomerizing): glmS (PJU73_08290).
2) D-Glucosamine 6-phosphate <=> alpha-D-Glucosamine 1-phosphate. alpha-D-Glucosamine 1-phosphate <=> D-Glucosamine 6-phosphate (R02060, EC 5.4.2.10). Catalysed by phosphoglucosamine mutase: glmM (PJU73_01250).
3) alpha-D-Glucosamine 1-phosphate => N-Acetyl-alpha-D-glucosamine 1-phosphate. Acetyl-CoA + alpha-D-Glucosamine 1-phosphate <=> CoA + N-Acetyl-alpha-D-glucosamine 1-phosphate (R05332, EC 2.3.1.157). Catalysed by bifunctional UDP-N-acetylglucosamine pyrophosphorylase / glucosamine-1-phosphate N-acetyltransferase: glmU (PJU73_08285).
4) N-Acetyl-alpha-D-glucosamine 1-phosphate => UDP-N-acetyl-alpha-D-glucosamine. UTP + N-Acetyl-alpha-D-glucosamine 1-phosphate <=> Diphosphate + UDP-N-acetyl-alpha-D-glucosamine (R00416, EC 2.7.7.23). Catalysed by bifunctional UDP-N-acetylglucosamine pyrophosphorylase / glucosamine-1-phosphate N-acetyltransferase: glmU.
5) UDP-N-acetyl-alpha-D-glucosamine => UDP-N-acetyl-3-(1-carboxyvinyl)-D-glucosamine. Phosphoenolpyruvate + UDP-N-acetyl-alpha-D-glucosamine <=> UDP-N-acetyl-3-(1-carboxyvinyl)-D-glucosamine + Orthophosphate (R00660, EC 2.5.1.7). Catalysed by UDP-N-acetylglucosamine 1-carboxyvinyltransferase: murA (PJU73_08330).
6) UDP-N-acetyl-3-(1-carboxyvinyl)-D-glucosamine => UDP-N-acetylmuramate. UDP-N-acetylmuramate + NAD+ <=> UDP-N-acetyl-3-(1-carboxyvinyl)-D-glucosamine + NADH + H+ (R03191, EC 1.3.1.98). Catalysed by UDP-N-acetylmuramate dehydrogenase: murB (PJU73_02590). Alternatively: UDP-N-acetylmuramate + NADP+ <=> UDP-N-acetyl-3-(1-carboxyvinyl)-D-glucosamine + NADPH + H+ (R03192, EC 1.3.1.98). Catalysed by UDP-N-acetylmuramate dehydrogenase: murB.

Reaction sequence 2
1) 1,6-Anhydro-N-acetyl-beta-muramate => N-Acetylmuramic acid 6-phosphate. ATP + 1,6-Anhydro-N-acetyl-beta-muramate + H2O <=> ADP + N-Acetylmuramic acid 6-phosphate (R12755, EC 2.7.1.170). Catalysed by anhydro-N-acetylmuramic acid kinase: PJU73_09285.
2) N-Acetylmuramic acid 6-phosphate => N-Acetylmuramate. N-Acetylmuramic acid 6-phosphate + H2O <=> N-Acetylmuramate + Orthophosphate (R11785, EC 3.1.3.105). Catalysed by N-acetyl-D-muramate 6-phosphate phosphatase: PJU73_02030.
3) N-Acetylmuramate => N-Acetylmuramic acid alpha-1-phosphate. N-Acetylmuramate + ATP <=> N-Acetylmuramic acid alpha-1-phosphate + ADP (R11024, EC 2.7.1.221). Catalysed by N-acetylmuramate 1-kinase: PJU73_07355.
4) N-Acetylmuramic acid alpha-1-phosphate => UDP-N-acetylmuramate. N-Acetylmuramic acid alpha-1-phosphate + UTP <=> UDP-N-acetylmuramate + Diphosphate (R11025, EC 2.7.7.99). Catalysed by N-acetyl-alpha-D-muramate 1-phosphate uridylyltransferase: PJU73_06775.

Reaction sequence 3
1) alpha-D-Glucose => alpha-D-Glucose 6-phosphate. ATP + alpha-D-Glucose <=> ADP + alpha-D-Glucose 6-phosphate (R01786, EC 2.7.1.2). Catalysed by glucokinase: PJU73_05090.
2) alpha-D-Glucose 6-phosphate <=> D-Glucose 1-phosphate. D-Glucose 1-phosphate <=> alpha-D-Glucose 6-phosphate (R00959, EC 5.4.2.2). Catalysed by phosphomannomutase / phosphoglucomutase: PJU73_03550.
3) D-Glucose 1-phosphate <=> UDP-glucose. UTP + D-Glucose 1-phosphate <=> Diphosphate + UDP-glucose (R00289, EC 2.7.7.9). Catalysed by UTP--glucose-1-phosphate uridylyltransferase: galU (PJU73_09320).

Further reactions
* D-Mannose 6-phosphate <=> D-Mannose 1-phosphate (R01818, EC 5.4.2.8). Catalysed by phosphomannomutase / phosphoglucomutase: PJU73_03550.
* UDP-glucose <=> UDP-alpha-D-galactose (R00291, EC 5.1.3.2). Catalysed by UDP-glucose 4-epimerase: galE (PJU73_09315).
* N-Acetyl-D-glucosamine => N-Acetyl-alpha-D-glucosamine 1-phosphate. N-Acetyl-D-glucosamine + ATP <=> N-Acetyl-alpha-D-glucosamine 1-phosphate + ADP (R08968, EC 2.7.1.162, 2.7.1.-). Catalysed by N-acetylmuramate 1-kinase: PJU73_07355.
* Chitobiose => N-Acetyl-D-glucosamine. Chitobiose + H2O <=> 2 N-Acetyl-D-glucosamine (R00022, EC 3.2.1.52). Catalysed by beta-N-acetylhexosaminidase: nagZ (PJU73_01085).
* alpha-D-Glucose 6-phosphate <=> beta-D-Fructose 6-phosphate (R02740, EC 5.3.1.9). Catalysed by glucose-6-phosphate isomerase: pgi (PJU73_09410).
* alpha-D-Glucose 6-phosphate <=> D-Fructose 6-phosphate (R13199, EC 5.3.1.9). Catalysed by glucose-6-phosphate isomerase: pgi.
* D-Mannose => D-Mannose 6-phosphate. Protein N(pi)-phospho-L-histidine + D-Mannose <=> Protein histidine + D-Mannose 6-phosphate (R02630, EC 2.7.1.191). Catalysed by mannose PTS system EIIA component: PJU73_00390.

Other genes on the map
* PJU73_06295: nucleotide sugar dehydrogenase [K13015; EC 1.1.1.136]

This pathway is Amino sugar and nucleotide sugar metabolism - Neisseria lisongii.
KEGG pathway nls00520
Class: Metabolism > Glycan biosynthesis and metabolism

Modules complete in this genome
* UDP-Glc biosynthesis, Glc => UDP-Glc (M00549)
* UDP-GlcNAc biosynthesis, prokaryotes, Fru-6P => UDP-GlcNAc (M00909)
* UDP-MurNAc biosynthesis, Fru-6P => UDP-MurNAc (M00995)
* UDP-MurNAc biosynthesis, anhMurNAc => UDP-MurNAc (M00996)
